NAD biosynthesis in Glaesserella parasuis SH0165

Genome GCF_000021885.1 (Gammaproteobacteria); 3 of 9 orthologous groups present.

- NadB, Aspartate oxidase (COG0029; EC 1.4.3.16): HAPS_RS03410 (WP_012621872.1, 525 aa)
- NadR, Nicotinamide mononucleotide adenylyltransferase (COG1056; EC 2.7.7.1): HAPS_RS09595 (WP_015940009.1, 423 aa)
- NadR3, Ribosylnicotinamide kinase (COG3172; EC 2.7.1.22): HAPS_RS09595 (WP_015940009.1, 423 aa)
Not found in this genome: NadA (COG0379), NadC (COG0157), PncB (COG1488), NadD (COG1057), NadE (COG0171), PncC (COG1546)
